Organism: Arabidopsis thaliana
Source: MapMan bin assignment (Mercator4 X4, Ensembl Plants 39)

ClpP1/3-6 proteolytic core component (2):
clpP, CLPP6

ClpR non-proteolytic core component (2):
- AT1G09130 (ATP-dependent caseinolytic (Clp) protease/crotonase family protein)
- CLPR4 (CLP protease R subunit 4)

ClpT plant-specific stabilizing component (2):
AT4G12060 AT4G25370

ClpC chaperone component (1):
HSP93-III

ClpS adaptor component (1):
AT1G68660

ClpF adaptor component (1):
- AT2G03390 (uvrB/uvrC motif-containing protein)

MapMan bin: Protein degradation > peptidase families > serine-type peptidase activities > chloroplast Clp-type protease complex
Identifier: 19.5.2.5
Parent bin: Protein degradation > peptidase families > serine-type peptidase activities
Child terms with annotated genes: Protein degradation > peptidase families > serine-type peptidase activities > chloroplast Clp-type protease complex > ClpP1/3-6 proteolytic core component (2); Protein degradation > peptidase families > serine-type peptidase activities > chloroplast Clp-type protease complex > ClpR non-proteolytic core component (2); Protein degradation > peptidase families > serine-type peptidase activities > chloroplast Clp-type protease complex > ClpT plant-specific stabilizing component (2); Protein degradation > peptidase families > serine-type peptidase activities > chloroplast Clp-type protease complex > ClpC chaperone component (1); Protein degradation > peptidase families > serine-type peptidase activities > chloroplast Clp-type protease complex > ClpS adaptor component (1); Protein degradation > peptidase families > serine-type peptidase activities > chloroplast Clp-type protease complex > ClpF adaptor component (1)
